Organism: Streptacidiphilus jiangxiensis. Proteins placed by automatic annotation (unreviewed entries).

Sub-pathway: XMP from IMP
Step 1 of 1: IMP dehydrogenase (EC 1.1.1.205). Genes: guaB (SAMN05414137_105246, A0A1H7M9K0)
  IMP + NAD(+) + H2O = XMP + NADH + H(+) [RHEA:11708]

Pathway: XMP biosynthesis via de novo pathway (purine metabolism) in Streptacidiphilus jiangxiensis.
